Organism: Ectopseudomonas chengduensis. Proteins placed by automatic annotation (unreviewed entries).

Sub-pathway: S-adenosyl-L-methionine from L-methionine
Step 1 of 1: methionine adenosyltransferase (EC 2.5.1.6). Genes: metK (SAMN05216576_101653, A0A1G6JCD5)
  L-methionine + ATP + H2O = S-adenosyl-L-methionine + phosphate + diphosphate [RHEA:21080]

Pathway: S-adenosyl-L-methionine biosynthesis (amino-acid biosynthesis) in Ectopseudomonas chengduensis.
